A KEGG organism pathway
Organism: Streptomyces paludis (Prokaryotes > Bacteria > Actinomycetota > Streptomyces)
Derived from the reference map by orthology, which does not show that the pathway is active here.
Only part of this genome's gene assignments is listed here.

Interactions and regulation (reference wiring, genes placed by orthology)
D-Glucose is linked to DVK44_02910 [crr] (relation type not given).
DVK44_02910 [crr] is linked to D-Glucose 6-phosphate (relation type not given).
pfkB is linked to beta-D-Fructose 1,6-bisphosphate (relation type not given).
N-Acetyl-D-glucosamine is linked to DVK44_10495 [nagE] (relation type not given).
DVK44_10495 [nagE] is linked to N-Acetyl-D-glucosamine 6-phosphate (relation type not given).
Maltose/D-Glucose is linked to DVK44_02910 [crr] (relation type not given).
DVK44_02910 [crr] is linked to Maltose 6'-phosphate/D-Glucose 6-phosphate (relation type not given).
Sucrose is linked to DVK44_19315 [scrA] (relation type not given).
DVK44_19315 [scrA] is linked to Sucrose 6-phosphate (relation type not given).
Arbutin/Salicin/Cellobiose is linked to DVK44_02910 [crr] (relation type not given).
DVK44_02910 [crr] is linked to Arbutin 6-phosphate/Salicin 6-phosphate/6-Phospho-beta-D-glucosyl-(1,4)-D-glucose (relation type not given).
alpha,alpha-Trehalose is linked to DVK44_02910 [crr] (relation type not given).
DVK44_02910 [crr] is linked to alpha,alpha'-Trehalose 6-phosphate (relation type not given).
N-Acetylmuramate is linked to DVK44_02910 [crr] (relation type not given).
DVK44_02910 [crr] is linked to N-Acetylmuramic acid 6-phosphate (relation type not given).
Ascorbate is linked to the complex of DVK44_17280 [ulaC] + DVK44_17285 [ulaB] (relation type not given).
The complex of DVK44_17280 [ulaC] + DVK44_17285 [ulaB] is linked to L-Ascorbate 6-phosphate (relation type not given).

Genes
pfkB (DVK44_20175): 1-phosphofructokinase [K00882; EC 2.7.1.56]
DVK44_20180: PTS lactose transporter subunit IIC [K02770; EC 2.7.1.202]
DVK44_02910: PTS glucose transporter subunit IIA [K02777; EC 2.7.1.-]
DVK44_10495: PTS lactose transporter subunit IIC [K02804; EC 2.7.1.193]
DVK44_19315: PTS alpha-glucoside transporter subunit IIA [K02810; EC 2.7.1.211]
DVK44_17280: PTS sugar transporter subunit IIA [K02821; EC 2.7.1.194]
DVK44_17285: PTS sugar transporter subunit IIB [K02822; EC 2.7.1.194]
DVK44_01830: phosphoenolpyruvate--protein phosphotransferase [K08483; EC 2.7.3.9]
ptsP (DVK44_02915): phosphoenolpyruvate--protein phosphotransferase [K08483; EC 2.7.3.9]

The pathway described above: Phosphotransferase system (PTS) - Streptomyces paludis
KEGG pathway spad02060
Class: Environmental Information Processing > Membrane transport

The phosphoenolpyruvate (PEP)-dependent phosphotransferase system (PTS) is a major mechanism used by bacteria for uptake of carbohydrates, particularly hexoses, hexitols, and disaccharides, where the source of energy is from PEP. The PTS consists of two general components, enzyme I (EI) and histidine phosphocarrier protein (HPr), and of membrane-bound sugar specific permeases (enzymes II). Each enzyme II (EII) complex consists of one or two hydrophobic integral membrane domains (domains C and D) and two hydrophilic domains (domains A and B). EII complexes may exist as distinct proteins or as a single multidomain protein. The PTS catalyzes the uptake of carbohydrates and their conversion into their respective phosphoesters during transport. There are four successive phosphoryl transfers in the PTS. Initial autophosphorylation of EI, using PEP as a substrate, is followed by transfer of the phosphoryl group from EI to HPr. EIIA catalyzes the self-phosphoryl transfer from HPr after which the phosphoryl group is transferred to histidine or cysteine residues of EIIB. The sugar is transported through the membrane-bound EIIC and is phosphorylated by the appropriate sugar-specific EIIB.
